One carbon pool by folate - Noviluteimonas caseinilytica
KEGG pathway lcas00670
Organism: Noviluteimonas caseinilytica (Prokaryotes > Bacteria > other Gammaproteobacteria > Noviluteimonas)
Genes are placed on KEGG's reference pathway by orthology. The organism may not use every step.
Class: Metabolism > Metabolism of cofactors and vitamins

C1-unit interconversion, prokaryotes (module M00140, partly present)
1) Tetrahydrofolate <=> 5,10-Methylenetetrahydrofolate. 5,10-Methylenetetrahydrofolate + Glycine + H2O <=> Tetrahydrofolate + L-Serine (R00945, EC 2.1.2.1). Catalysed by glycine hydroxymethyltransferase: glyA (LYSCAS_08200).
2) 5,10-Methylenetetrahydrofolate <=> 5,10-Methenyltetrahydrofolate. 5,10-Methylenetetrahydrofolate + NADP+ <=> 5,10-Methenyltetrahydrofolate + NADPH (R01220, EC 1.5.1.5). Catalysed by methylenetetrahydrofolate dehydrogenase (NADP+) / methenyltetrahydrofolate cyclohydrolase: folD (LYSCAS_28220).
3) 5,10-Methenyltetrahydrofolate <=> 10-Formyltetrahydrofolate. 5,10-Methenyltetrahydrofolate + H2O <=> 10-Formyltetrahydrofolate + H+ (R01655, EC 3.5.4.9). Catalysed by methylenetetrahydrofolate dehydrogenase (NADP+) / methenyltetrahydrofolate cyclohydrolase: folD.
4) 10-Formyltetrahydrofolate <=> Tetrahydrofolate. Reaction R00943. No gene is listed for this step.

Further reactions
* 5-Methyltetrahydrofolate <=> Tetrahydrofolate. 5-Methyltetrahydrofolate + L-Homocysteine <=> Tetrahydrofolate + L-Methionine (R00946, EC 2.1.1.13). Catalysed by 5-methyltetrahydrofolate--homocysteine methyltransferase: metH2 (LYSCAS_30210), metH1 (LYSCAS_30200).
* Tetrahydrofolate <=> 5,10-Methylenetetrahydrofolate. [Protein]-S8-aminomethyldihydrolipoyllysine + Tetrahydrofolate <=> Dihydrolipoylprotein + 5,10-Methylenetetrahydrofolate + Ammonia (R04125, EC 2.1.2.10). Catalysed by glycine cleavage system T protein (aminomethyltransferase): gcvT (LYSCAS_17930).
* 5,10-Methylenetetrahydrofolate <=> Dihydrofolate. dUMP + 5,10-Methylenetetrahydrofolate <=> Dihydrofolate + dTMP (R02101, EC 2.1.1.45). Catalysed by thymidylate synthase: thyA (LYSCAS_05870).
* Dihydrofolate <=> Tetrahydrofolate. Tetrahydrofolate + NAD+ <=> Dihydrofolate + NADH + H+ (R00936, EC 1.5.1.3). Catalysed by dihydrofolate reductase: folA (LYSCAS_05840).
* Dihydrofolate <=> Tetrahydrofolate. Tetrahydrofolate + NADP+ <=> Dihydrofolate + NADPH + H+ (R00939, EC 1.5.1.3). Catalysed by dihydrofolate reductase: folA.
* 5,10-Methylenetetrahydrofolate => 5-Methyltetrahydrofolate. 5-Methyltetrahydrofolate + NAD+ <=> 5,10-Methylenetetrahydrofolate + NADH + H+ (R07168, EC 1.5.1.54). Catalysed by methylenetetrahydrofolate reductase (NADH): metF (LYSCAS_17780).
* 5,10-Methenyltetrahydrofolate => Folinic acid. Folinic acid <=> 5,10-Methenyltetrahydrofolate + H2O (R02300, EC 2.1.2.10). Catalysed by glycine cleavage system T protein (aminomethyltransferase): gcvT.
* Folinic acid => 5,10-Methenyltetrahydrofolate. ATP + Folinic acid + H+ <=> ADP + Orthophosphate + 5,10-Methenyltetrahydrofolate (R02301, EC 6.3.3.2). Catalysed by 5-formyltetrahydrofolate cyclo-ligase: LYSCAS_17090.
* 5,10-Methenyltetrahydrofolate => Tetrahydrofolate. 5'-Phosphoribosylglycinamide + 5,10-Methenyltetrahydrofolate + H2O <=> 5'-Phosphoribosyl-N-formylglycinamide + Tetrahydrofolate (R04326, EC 2.1.2.2). Catalysed by phosphoribosylglycinamide formyltransferase 1: purN (LYSCAS_18670).
* 10-Formyltetrahydrofolate => Tetrahydrofolate. L-Methionyl-tRNA + 10-Formyltetrahydrofolate <=> Tetrahydrofolate + N-Formylmethionyl-tRNA (R03940, EC 2.1.2.9). Catalysed by methionyl-tRNA formyltransferase: fmt (LYSCAS_10580).
* 10-Formyltetrahydrofolate <=> Tetrahydrofolate. 10-Formyltetrahydrofolate + 5'-Phosphoribosylglycinamide <=> Tetrahydrofolate + 5'-Phosphoribosyl-N-formylglycinamide (R04325, EC 2.1.2.2). Catalysed by phosphoribosylglycinamide formyltransferase 1: purN.
* 10-Formyltetrahydrofolate <=> Tetrahydrofolate. 10-Formyltetrahydrofolate + 1-(5'-Phosphoribosyl)-5-amino-4-imidazolecarboxamide <=> Tetrahydrofolate + 1-(5'-Phosphoribosyl)-5-formamido-4-imidazolecarboxamide (R04560, EC 2.1.2.3). Catalysed by phosphoribosylaminoimidazolecarboxamide formyltransferase / IMP cyclohydrolase: purH (LYSCAS_16420).
* Folate => Tetrahydrofolate. Tetrahydrofolate + 2 NAD+ <=> Folate + 2 NADH + 2 H+ (R00937, EC 1.5.1.3). Catalysed by dihydrofolate reductase: folA.
* Folate => Tetrahydrofolate. Tetrahydrofolate + 2 NADP+ <=> Folate + 2 NADPH + 2 H+ (R00940, EC 1.5.1.3). Catalysed by dihydrofolate reductase: folA.
* Folate <=> Dihydrofolate. Dihydrofolate + NAD+ <=> Folate + NADH + H+ (R02235, EC 1.5.1.3). Catalysed by dihydrofolate reductase: folA.
* Folate <=> Dihydrofolate. Dihydrofolate + NADP+ <=> Folate + NADPH + H+ (R02236, EC 1.5.1.3). Catalysed by dihydrofolate reductase: folA.

Modules complete in this genome
* Tetrahydrofolate biosynthesis, GTP => THF (M00126)
* Cysteine biosynthesis, homocysteine + serine => cysteine (M00338)
* Glycine cleavage system (M00621)
